# External stimuli response > virus

Organism: Gossypium hirsutum
Source: MapMan bin assignment (PLAZA 5.0)

External stimuli response > virus > virus movement (24):
- Gohir.A01G147918
- Gohir.A03G117700
- Gohir.A04G142300
- Gohir.A07G097001
- Gohir.A07G151700
- Gohir.A07G204100
- Gohir.A08G036000
- Gohir.A08G136100
- Gohir.A09G227400
- Gohir.A10G107900
- Gohir.A11G079700
- Gohir.A11G245700
- Gohir.D01G141000
- Gohir.D02G141300
- Gohir.D04G185600
- Gohir.D07G101500
- Gohir.D07G158000
- Gohir.D07G210100
- Gohir.D08G046700
- Gohir.D08G156900
- Gohir.D09G228400
- Gohir.D10G158566
- Gohir.D11G084400
- Gohir.D11G256000

External stimuli response > virus > tobamovirus multiplication (34):
Gohir.D10G013800, Gohir.A09G198100, Gohir.A12G155600, Gohir.A10G013800, Gohir.D13G042800, Gohir.D08G046600, Gohir.D12G158800, Gohir.A08G035900, Gohir.A09G198300, Gohir.D08G179700, Gohir.D02G197500, Gohir.A11G214700, Gohir.D07G175300, Gohir.A05G168800, Gohir.A04G144400, Gohir.D02G078700, Gohir.D09G192700, Gohir.A13G067500, Gohir.A02G151300, Gohir.D04G189000, Gohir.D08G150350, Gohir.A08G159300, Gohir.A03G174300, Gohir.D05G172000, Gohir.D11G208700,
Gohir.D09G192900, Gohir.D12G213100, Gohir.A03G182200, Gohir.D02G203900, Gohir.A13G046900, Gohir.A13G026300, Gohir.D13G054200, Gohir.D13G024900, Gohir.D03G029000

External stimuli response > virus > virus infection (10):
- Gohir.A10G200400
- Gohir.D05G292300
- Gohir.A06G168900
- Gohir.D10G208300
- Gohir.A01G116100
- Gohir.A05G291200
- Gohir.D01G104600
- Gohir.D01G104400
- Gohir.D06G176400
- Gohir.A01G116200

Identifier: 26.11
Parent bin: External stimuli response
Child terms with annotated genes: External stimuli response > virus > virus movement (24); External stimuli response > virus > tobamovirus multiplication (34); External stimuli response > virus > virus infection (10)
